Riboflavin metabolism - Streptococcus parauberis
KEGG pathway stk00740
Organism: Streptococcus parauberis (Prokaryotes > Bacteria > Bacilli > Streptococcus)
Genes are placed on KEGG's reference pathway by orthology. The organism may not use every step.
Class: Metabolism > Metabolism of cofactors and vitamins

[Reactions]
  FMN => Reduced FMN. Reduced FMN + NADP+ <=> FMN + NADPH + H+ (R05706, EC 1.5.1.38). Catalysed by FMN reductase (NADPH): STP_0482.
  Dimethylallyl diphosphate => Dimethylallyl phosphate. Dimethylallyl diphosphate + H2O <=> Dimethylallyl phosphate + Orthophosphate (R12896, EC 3.6.1.-). Catalysed by ADP-ribose diphosphatase: STP_0290.
  Prenol => Dimethylallyl phosphate. Prenol + ATP <=> Dimethylallyl phosphate + ADP (R12897, EC 2.7.1.-). Catalysed by hydroxyethylthiazole kinase: STP_1066.
